Organism: Homo sapiens
Modification: phosphorylation
Evidence: text mining, prediction, high-throughput screens or automatic expansion of pathway diagrams; not curated as such by hand; the effect may be indirect

Proteins and sites reported downstream:
- GSK3B: Ser9 [REACH; PMID 22511750]
- KRT18: Ser53 [REACH; PMID 21877197]
- NOS3: Ser1177 [REACH; PMID 28620941]
- SMAD3: Thr179 [REACH; PMID 26497676]; Ser208 [REACH; PMID 26497676]

Upstream protein: NOX1
Protein name: NADPH oxidase 1